AMP biosynthesis via de novo pathway in Nibribacter ruber

Class: Purine metabolism. Proteins placed by automatic annotation (unreviewed entries).

Sub-pathway: AMP from IMP
Step 1 of 2: adenylosuccinate synthase (EC 6.3.4.4). Genes: purA (GU926_06370, A0A6P1NTM8)
  IMP + L-aspartate + GTP = N(6)-(1,2-dicarboxyethyl)-AMP + GDP + phosphate + 2 H(+) [RHEA:15753]
Step 2 of 2: adenylosuccinate lyase (EC 4.3.2.2). Genes: purB (GU926_06340, A0A6P1NT71)
  N(6)-(1,2-dicarboxyethyl)-AMP = fumarate + AMP [RHEA:16853]
  (2S)-2-[5-amino-1-(5-phospho-beta-D-ribosyl)imidazole-4-carboxamido]succinate = 5-amino-1-(5-phospho-beta-D-ribosyl)imidazole-4-carboxamide + fumarate [RHEA:23920]
